Organism: Glycine max
Source: MapMan bin assignment (PLAZA 5.0)

Cysteine desulfurase (2):
- LOC100785725 (cysteine desulfurase, mitochondrial)
- LOC100789340 (cysteine desulfurase, mitochondrial)

Scaffold protein (4):
- LOC100526856 (uncharacterized LOC100526856)
- LOC100776408 (iron-sulfur cluster assembly protein 1)
- LOC100806169 (iron-sulfur cluster assembly protein 1)
- LOC100812566 (iron-sulfur cluster assembly protein 1)

Frataxin (2):
- LOC100811801 (frataxin, mitochondrial)
- LOC100815916 (frataxin, mitochondrial)

Factor (2):
- LOC100802369 (LYR motif-containing protein 4B)
- LOC100814057 (LYR motif-containing protein 4)

Adrenodoxin (3):
LOC100787867, LOC100807931, LOC100800358

Adrenodoxin oxidoreductase (2):
LOC100777997, LOC100783738

MapMan bin: Coenzyme metabolism > iron-sulfur cluster assembly machinery > mitochondrial ISC system > assembly phase
Identifier: 7.11.2.1
Parent bin: Coenzyme metabolism > iron-sulfur cluster assembly machinery > mitochondrial ISC system
Child terms with annotated genes: Coenzyme metabolism > iron-sulfur cluster assembly machinery > mitochondrial ISC system > assembly phase > cysteine desulfurase (NFS1) (2); Coenzyme metabolism > iron-sulfur cluster assembly machinery > mitochondrial ISC system > assembly phase > scaffold protein (ISU) (4); Coenzyme metabolism > iron-sulfur cluster assembly machinery > mitochondrial ISC system > assembly phase > frataxin (2); Coenzyme metabolism > iron-sulfur cluster assembly machinery > mitochondrial ISC system > assembly phase > assembly factor (ISD11) (2); Coenzyme metabolism > iron-sulfur cluster assembly machinery > mitochondrial ISC system > assembly phase > adrenodoxin (3); Coenzyme metabolism > iron-sulfur cluster assembly machinery > mitochondrial ISC system > assembly phase > adrenodoxin oxidoreductase (2)
